Apoptosis - multiple species - Hyla sarda (Sardinian treefrog)
KEGG pathway hsq04215
Organism: Hyla sarda (Sardinian treefrog) (Eukaryotes > Animals > Amphibians > Anura)
Genes are placed on KEGG's reference pathway by orthology. The organism may not use every step.
Only part of this genome's gene assignments is listed here.
Class: Cellular Processes > Cell growth and death

## Genes
MAPK10 (130363909): mitogen-activated protein kinase 8/9/10 (c-Jun N-terminal kinase) [K04440; EC 2.7.11.24]
BECN1 (130296388): beclin [K08334]
BIRC6 (130362607): baculoviral IAP repeat-containing protein 6 (apollon) [K10586; EC 2.3.2.23]
